Organism: Vaccinium macrocarpon
Source: MapMan bin assignment (PLAZA 5.0)

Genes assigned to this bin (3):
- vmacro07732
- vmacro14576
- vmacro20917

MapMan bin: Protein modification > phosphorylation > TKL protein kinase superfamily > receptor-like protein kinase (RLCK-IV)
Identifier: 18.4.1.34
Parent bin: Protein modification > phosphorylation > TKL protein kinase superfamily
